# Chromatin organisation > DNA methylation > RNA-directed DNA methylation (RdDM) pathway > non-canonical RdDM pathway > protein factor (NERD)

Organism: Digitaria exilis
Source: MapMan bin assignment (PLAZA 5.0)

Genes assigned to this bin (4):
Dexi5A01G0026700, Dexi5B01G0026920, Dexi9A01G0018490, Dexi9B01G0017970

Identifier: 12.5.1.15.1
Parent bin: Chromatin organisation > DNA methylation > RNA-directed DNA methylation (RdDM) pathway > non-canonical RdDM pathway
